Reactions with no subsystem in Coprococcus comes ERR1022354
Subsystem of AGORA2 Coprococcus comes ERR1022354, a genome-scale metabolic model of Coprococcus comes ERR1022354, version 2.01. It holds 4 reactions and 16 genes.

1. ATP synthase (four protons for one ATP) (ATPS4), EC 3.6.3.14
   ADP [cytosol] + 4 proton [extracellular space] + hydrogenphosphate [cytosol] -> ATP [cytosol] + Water [cytosol] + 3 proton [cytosol]
   Genes: unknown gene and ERR1022354.contigs.RAST.CDS.2263 and (ERR1022354.contigs.RAST.CDS.1968 or ERR1022354.contigs.RAST.CDS.2259) and (ERR1022354.contigs.RAST.CDS.1970 or ERR1022354.contigs.RAST.CDS.2257) and unknown gene and (ERR1022354.contigs.RAST.CDS.1969 or ERR1022354.contigs.RAST.CDS.2258) and unknown gene and ERR1022354.contigs.RAST.CDS.2255 and (ERR1022354.contigs.RAST.CDS.2256 or ERR1022354.contigs.RAST.CDS.1971 or ERR1022354.contigs.RAST.CDS.1972)
   MetaNetX MNXR81785

2. cytochrome oxidase bd (ubiquinol-8: 2 protons) (CYTBD), EC 1.10.3.14
   2 proton [cytosol] + 0.5 O2 [cytosol] + Ubiquinol-8 [cytosol] -> Water [cytosol] + 2 proton [extracellular space] + Ubiquinone-8 [cytosol]
   Genes: unknown genes and (ERR1022354.contigs.RAST.CDS.3409 or ERR1022354.contigs.RAST.CDS.2756) and (ERR1022354.contigs.RAST.CDS.2755 or ERR1022354.contigs.RAST.CDS.3410)
   MetaNetX MNXR55178

3. Nitrate reductase (Ubiquinol-8) (NO3R1), EC 1.7.99.4
   2 proton [cytosol] + Nitrate [cytosol] + Ubiquinol-8 [cytosol] -> Water [cytosol] + 2 proton [extracellular space] + Nitrite [cytosol] + Ubiquinone-8 [cytosol]
   Genes: unknown genes and ERR1022354.contigs.RAST.CDS.881
   MetaNetX MNXR55771

4. bio1
   0.0030965 10-Formyltetrahydrofolate + 0.0030965 2-Demethylmenaquinone 8 + 0.0030965 5-Methyltetrahydrofolate + 0.0030965 acyl carrier protein + 0.025011 Peptidoglycan polymer (n subunits) + 0.0030965 Adenosylcobalamin + 0.42793 L-alanine + 0.0030965 S-Adenosyl-L-methionine + 0.2467 L-arginine + 0.20083 L-asparagine + 0.20083 L-aspartate + 40.1102 ATP + 0.0030965 calcium(2+) + 0.0030965 Chloride + 0.010648 cardiolipin (tetraoctadecanoyl, n-C18:0) + 0.010648 cardiolipin (14-methyl-hexadecanoyl, anteiso-C17) + 0.010648 cardiolipin (15-methyl-hexadecanoyl, iso-C17) + 0.0030965 Coenzyme A + 0.0030965 Co2+ + 0.084104 CTP + 0.0030965 Cu2+ + 0.076147 L-cysteine + 0.018472 dATP + 0.013572 dCTP + 0.013572 dGTP + DNA replication + 0.018472 dTTP + 0.0030965 Flavin adenine dinucleotide oxidized + 0.0030965 Fe2+ + 0.0030965 Fe3+ + 0.21909 L-glutamine + 0.21909 L-glutamate + 0.50987 Glycine + 0.001806 glycerol teichoic acid (n=45), linked, unsubstituted + 0.001806 glycerol teichoic acid (n=45), linked, D-ala substituted + 0.001806 glycerol teichoic acid (n=45), linked, glucose substituted + 0.0030965 Reduced glutathione + 0.13541 GTP + 35.5403 Water + 0.079264 L-histidine + 0.2418 L-isoleucine + 0.0030965 potassium + 0.37539 L-leucine + 0.28544 L-lysine + 0.1278 L-methionine + 0.0030965 magnesium + 0.0030965 Mn2+ + 0.0030965 Menaquinone 8 + 0.0030965 Nicotinamide adenine dinucleotide + 0.0030965 Nicotinamide adenine dinucleotide phosphate + 0.010648 phosphatidylethanolamine (dioctadecanoyl, n-C18:0) + 0.010648 Phosphatidylethanolamine (14-methyl-hexadecanoyl, anteiso-C17) + 0.010648 Phosphatidylethanolamine (15-methyl-hexadecanoyl, iso-C17) + 0.010648 Phosphatidylglycerol (dioctadecanoyl, n-C18:0) + 0.010648 Phosphatidylglycerol (14-methyl-hexadecanoyl, anteiso-C17) + 0.010648 Phosphatidylglycerol (15-methyl-hexadecanoyl, iso-C17) + 0.15452 L-phenylalanine + 0.0030965 Protoheme + 0.18435 L-proline + Protein biosynthesis + 0.0030965 Putrescine + 0.0030965 Pyridoxal 5-phosphate + 0.0030965 Ubiquinone-8 + 0.0030965 Riboflavin + RNA transcription + 0.17946 L-serine + 0.0030965 Siroheme + 0.0030965 sulfate + 0.0030965 Spermidine + 0.001885 minor teichoic acid (acetylgalactosamine glucose phosphate, n=30) + 0.0030965 5,6,7,8-Tetrahydrofolate + 0.0030965 Thiamine diphosphate + 0.21107 L-threonine + 0.047202 L-tryptophan + 0.12068 L-tyrosine + 0.025011 Undecaprenyl diphosphate + 0.090832 UTP + 0.35223 L-valine + 0.0030965 Zinc -> 0.025011 Peptidoglycan polymer (n-1 subunits) + 40 ADP + 0.0030965 apoprotein + Produced biomass + 0.0030965 Cobinamide + 0.0030965 5,6-Dimethylbenzimidazole + 40 proton + 39.9969 hydrogenphosphate + 0.48461 Diphosphate  (cytosol)

Genes: ERR1022354.contigs.RAST.CDS.2263, ERR1022354.contigs.RAST.CDS.1968, ERR1022354.contigs.RAST.CDS.2259, ERR1022354.contigs.RAST.CDS.1970, ERR1022354.contigs.RAST.CDS.2257, ERR1022354.contigs.RAST.CDS.1969, ERR1022354.contigs.RAST.CDS.2258, ERR1022354.contigs.RAST.CDS.2255, ERR1022354.contigs.RAST.CDS.2256, ERR1022354.contigs.RAST.CDS.1971, ERR1022354.contigs.RAST.CDS.1972, ERR1022354.contigs.RAST.CDS.3409, ERR1022354.contigs.RAST.CDS.2756, ERR1022354.contigs.RAST.CDS.2755, ERR1022354.contigs.RAST.CDS.3410, ERR1022354.contigs.RAST.CDS.881